AGORA2 Lactobacillus casei ERR2221304: Glycolysis/gluconeogenesis
Organism: Lactobacillus casei ERR2221304
31 reactions and 35 genes.
Reactions are grouped by the subsystem they have in other AGORA2 strains.

reaction | equation | compartment | EC | gene rule | PMID
6PHBG: 6-phospho-beta-glucosidase | H2O + Salicin 6-phosphate => 2-(Hydroxymethyl)phenol + D-Glucose 6-phosphate | cytoplasm | 3.2.1.86 | ERR2221304.contigs.RAST.CDS.246 or ERR2221304.contigs.RAST.CDS.1403 or ERR2221304.contigs.RAST.CDS.1404 | -
G6PI: alpha-D-Glucose 6-phosphate ketol-isomerase | D-Glucose 6-phosphate <=> beta-D-glucose 6-phosphate | cytoplasm | 5.3.1.9 | ERR2221304.contigs.RAST.CDS.1386 | -
G6PI3: beta-D-Glucose 6-phosphate ketol-isomerase | beta-D-glucose 6-phosphate <=> D-Fructose 6-phosphate | cytoplasm | 5.3.1.9 | ERR2221304.contigs.RAST.CDS.1386 | -
PFK: Phosphofructokinase | ATP + D-Fructose 6-phosphate => ADP + D-Fructose 1,6-bisphosphate + H+ | cytoplasm | 2.7.1.11 | ERR2221304.contigs.RAST.CDS.2567 | -
FBA: Fructose-Bisphosphate Aldolase | D-Fructose 1,6-bisphosphate <=> Dihydroxyacetone phosphate + Glyceraldehyde 3-phosphate | cytoplasm | 4.1.2.13 | ERR2221304.contigs.RAST.CDS.166 or ERR2221304.contigs.RAST.CDS.957 or ERR2221304.contigs.RAST.CDS.2070 | -
TPI: Triose-Phosphate Isomerase | Dihydroxyacetone phosphate <=> Glyceraldehyde 3-phosphate | cytoplasm | 5.3.1.1 | ERR2221304.contigs.RAST.CDS.1203 | -
GAPD: Glyceraldehyde-3-Phosphate Dehydrogenase | Glyceraldehyde 3-phosphate + NAD+ + phosphate <=> 3-Phospho-D-glyceroyl phosphate + H+ + NADH | cytoplasm | 1.2.1.12, 1.2.1.59 | ERR2221304.contigs.RAST.CDS.1201 | -
PGK: Phosphoglycerate Kinase | 3-Phospho-D-glycerate + ATP <=> 3-Phospho-D-glyceroyl phosphate + ADP | cytoplasm | 2.7.2.3 | ERR2221304.contigs.RAST.CDS.1202 | -
FBP: Fructose-Bisphosphatase | D-Fructose 1,6-bisphosphate + H2O => D-Fructose 6-phosphate + phosphate | cytoplasm | 3.1.3.11 | ERR2221304.contigs.RAST.CDS.860 | -
PGI: Glucose-6-Phosphate Isomerase | D-Glucose 6-phosphate <=> D-Fructose 6-phosphate | cytoplasm | 5.3.1.9 | ERR2221304.contigs.RAST.CDS.1386 | -
PGMT2: phosphoglucomutase | beta D-Glucose 1-phosphate <=> beta-D-glucose 6-phosphate | cytoplasm | 5.4.2.2 | ERR2221304.contigs.RAST.CDS.1436 | -
PGMT: Phosphoglucomutase | D-Glucose 1-phosphate <=> D-Glucose 6-phosphate | cytoplasm | 5.4.2.2, 5.4.2.5, 5.4.2.8 | - | -
6PHBG2: Salicin 6 phosphate glucohydrolase | H2O + Salicin 6-phosphate => 2-(Hydroxymethyl)phenol + beta-D-glucose 6-phosphate | cytoplasm | 3.2.1.86 | ERR2221304.contigs.RAST.CDS.246 or ERR2221304.contigs.RAST.CDS.1403 or ERR2221304.contigs.RAST.CDS.1404 | -
AB6PGH: Arbutin 6-phosphate glucohydrolase | Arbutin 6-phosphate + H2O => D-Glucose 6-phosphate + Hydroquinone | cytoplasm | 3.2.1.86 | ERR2221304.contigs.RAST.CDS.246 or ERR2221304.contigs.RAST.CDS.1403 or ERR2221304.contigs.RAST.CDS.1404 | -
AB6PGH2: Arbutin 6-phosphate glucohydrolase | Arbutin 6-phosphate + H2O => beta-D-glucose 6-phosphate + Hydroquinone | cytoplasm | 3.2.1.86 | ERR2221304.contigs.RAST.CDS.1403 or ERR2221304.contigs.RAST.CDS.246 or ERR2221304.contigs.RAST.CDS.1404 | -
ACS: Acetyl Coenzyme A Synthetase | Acetate + ATP + CoA => Acetyl-CoA + AMP + Diphosphate | cytoplasm | 6.2.1.1 | - | -
PDHbr: pyruvate dehydrogenase (dihydrolipoamide) reversible | S-Acetyldihydrolipoamide + CoA <=> Acetyl-CoA + dihydrolipoamide | cytoplasm | 2.3.1.12 | ERR2221304.contigs.RAST.CDS.2616 | -
PDHc: pyruvate dehydrogenase (dihydrolipoamide dehydrogenase) | dihydrolipoamide + NAD+ => H+ + lipoamide + NADH | cytoplasm | 1.8.1.4 | ERR2221304.contigs.RAST.CDS.1745 or ERR2221304.contigs.RAST.CDS.2615 | -
ALCD2x: alcohol dehydrogenase (ethanol) | Ethanol + NAD+ <=> Acetaldehyde + H+ + NADH | cytoplasm | 1.1.1.1, 1.1.1.71 | ERR2221304.contigs.RAST.CDS.2317 or ERR2221304.contigs.RAST.CDS.390 | -
BGLA1: 6-phospho-beta-glucosidase | 6-Phospho-beta-D-glucosyl-(1,4)-D-glucose + H2O => D-Glucose 6-phosphate + D-glucose | cytoplasm | 3.2.1.86 | ERR2221304.contigs.RAST.CDS.1404 or ERR2221304.contigs.RAST.CDS.1403 or ERR2221304.contigs.RAST.CDS.246 | -
GALM1r: aldose 1-epimerase (glucose), reversible | beta D-glucose <=> D-glucose | cytoplasm | 5.1.3.3 | ERR2221304.contigs.RAST.CDS.689 or ERR2221304.contigs.RAST.CDS.1029 | -
HEX1: Hexokinase (D-Glucose:ATP) | ATP + D-glucose => ADP + D-Glucose 6-phosphate + H+ | cytoplasm | 2.7.1.1, 2.7.1.2 | ERR2221304.contigs.RAST.CDS.2658 | -
ENO: Enolase | D-Glycerate 2-phosphate <=> H2O + Phosphoenolpyruvate | cytoplasm | 4.2.1.11 | ERR2221304.contigs.RAST.CDS.1204 | -
PYK: Pyruvate Kinase | ADP + H+ + Phosphoenolpyruvate => ATP + Pyruvate | cytoplasm | 2.7.1.40 | ERR2221304.contigs.RAST.CDS.2566 | -
LDH_L: L-Lactate Dehydrogenase | L-lactate + NAD+ <=> H+ + NADH + Pyruvate | cytoplasm | 1.1.1.27 | ERR2221304.contigs.RAST.CDS.2614 or ERR2221304.contigs.RAST.CDS.1639 or ERR2221304.contigs.RAST.CDS.1081 or ERR2221304.contigs.RAST.CDS.963 | -
PPDK: Pyruvate,phosphate dikinase. | ATP + phosphate + Pyruvate => AMP + H+ + Phosphoenolpyruvate + Diphosphate | cytoplasm | 2.7.9.1 | ERR2221304.contigs.RAST.CDS.497 | -
FRUK: fructose-1-phosphate kinase | ATP + D-Fructose 1-phosphate => ADP + D-Fructose 1,6-bisphosphate + H+ | cytoplasm | 2.7.1.56 | ERR2221304.contigs.RAST.CDS.873 and (ERR2221304.contigs.RAST.CDS.421 or ERR2221304.contigs.RAST.CDS.2582) | -
GLGC: glucose-1-phosphate adenylyltransferase | ATP + D-Glucose 1-phosphate + H+ => ADP alpha-D-glucoside(2-) + Diphosphate | cytoplasm | 2.7.7.27 | ERR2221304.contigs.RAST.CDS.853 and ERR2221304.contigs.RAST.CDS.852 | -
HEXb: ATPD-glucose 6-phosphotransferase | ATP + beta D-glucose => ADP + beta-D-glucose 6-phosphate + H+ | cytoplasm | 2.7.1.1 | ERR2221304.contigs.RAST.CDS.2658 | -
PFK_2: Phosphofructokinase | ATP + D-Tagatose 6-phosphate => ADP + H+ + D-Tagatose 1,6-biphosphate | cytoplasm | 2.7.1.11 | (ERR2221304.contigs.RAST.CDS.873 and (ERR2221304.contigs.RAST.CDS.421 or ERR2221304.contigs.RAST.CDS.2582)) or ERR2221304.contigs.RAST.CDS.2567 | -
PGM: Phosphoglycerate Mutase | D-Glycerate 2-phosphate <=> 3-Phospho-D-glycerate | cytoplasm | 5.4.2.1, 5.4.2.11, 5.4.2.12 | ERR2221304.contigs.RAST.CDS.499 or ERR2221304.contigs.RAST.CDS.2407 | -

Genes: ERR2221304.contigs.RAST.CDS.246, ERR2221304.contigs.RAST.CDS.1403, ERR2221304.contigs.RAST.CDS.1404, ERR2221304.contigs.RAST.CDS.2317, ERR2221304.contigs.RAST.CDS.390, ERR2221304.contigs.RAST.CDS.1204, ERR2221304.contigs.RAST.CDS.166, ERR2221304.contigs.RAST.CDS.957, ERR2221304.contigs.RAST.CDS.2070, ERR2221304.contigs.RAST.CDS.860, ERR2221304.contigs.RAST.CDS.873, ERR2221304.contigs.RAST.CDS.421, ERR2221304.contigs.RAST.CDS.2582, ERR2221304.contigs.RAST.CDS.1386, ERR2221304.contigs.RAST.CDS.689, ERR2221304.contigs.RAST.CDS.1029, ERR2221304.contigs.RAST.CDS.1201, ERR2221304.contigs.RAST.CDS.853, ERR2221304.contigs.RAST.CDS.852, ERR2221304.contigs.RAST.CDS.2658, ERR2221304.contigs.RAST.CDS.2614, ERR2221304.contigs.RAST.CDS.1639, ERR2221304.contigs.RAST.CDS.1081, ERR2221304.contigs.RAST.CDS.963, ERR2221304.contigs.RAST.CDS.2616, ERR2221304.contigs.RAST.CDS.1745, ERR2221304.contigs.RAST.CDS.2615, ERR2221304.contigs.RAST.CDS.2567, ERR2221304.contigs.RAST.CDS.1202, ERR2221304.contigs.RAST.CDS.499, ERR2221304.contigs.RAST.CDS.2407, ERR2221304.contigs.RAST.CDS.1436, ERR2221304.contigs.RAST.CDS.497, ERR2221304.contigs.RAST.CDS.2566, ERR2221304.contigs.RAST.CDS.1203